Organism: Allium sativum
Source: MapMan bin assignment (PLAZA 5.0)

Genes assigned to this bin (2):
- Asa6G01374
- Asa0G01063

MapMan bin: Protein modification > phosphorylation > protein kinase (WEE)
Identifier: 18.4.19
Parent bin: Protein modification > phosphorylation
